7-cyano-7-deazaguanine biosynthesis in Prevotella corporis

Class: Purine metabolism. Proteins placed by automatic annotation (unreviewed entries).

Member: 7-cyano-7-deazaguanine synthase (EC 6.3.4.20). Genes: queC (HMPREF3226_01972, A0A133PZ64)
  7-carboxy-7-carbaguanine + NH4(+) + 2 ATP = 7-cyano-7-carbaguanine + 2 AMP + 2 diphosphate + 2 H(+) [RHEA:27982]
